Organism: Oidiodendron maius Zn. Proteins placed by automatic annotation (unreviewed entries).

Sub-pathway: sirohydrochlorin from precorrin-2
Step 1 of 1: precorrin-2 dehydrogenase (EC 1.3.1.76). Genes: OIDMADRAFT_165219 (A0A0C3GWY7)
  precorrin-2 + NAD(+) = sirohydrochlorin + NADH + 2 H(+) [RHEA:15613]

Pathway: siroheme biosynthesis (porphyrin-containing compound metabolism) in Oidiodendron maius Zn.
